EMBL GEMs Legionella gratiana Lyon 8420412: Vitamins and Cofactor Biosynthesis
Organism: Legionella gratiana Lyon 8420412
5 reactions and 3 genes.
The model file names no subsystems; reactions are grouped by the subsystem or pathway that their identifiers have in BiGG, VMH, KEGG or MetaCyc, so a group may be only a fragment of its pathway.

reaction | equation | compartment | EC | gene rule | PMID
ACPS: Acyl Carrier Protein Synthase | CoA + H2O -> 2 H+ + Pantetheine 4'-phosphate + Adenosine 3',5'-bisphosphate | cytosol | 3.6.1.- | WP_058499220.1 | -
HMPK2: Hydroxymethylpyrimidine kinase (CTP) | 4-Amino-5-hydroxymethyl-2-methylpyrimidine + CTP -> 4-Amino-2-methyl-5-phosphomethylpyrimidine + CDP + H+ | cytosol | - | WP_058500352.1 | -
HMPK3: Hydroxymethylpyrimidine kinase (UTP) | 4-Amino-5-hydroxymethyl-2-methylpyrimidine + UTP -> 4-Amino-2-methyl-5-phosphomethylpyrimidine + H+ + UDP | cytosol | - | WP_058500352.1 | -
HMPK4: Hydroxymethylpyrimidine kinase (GTP) | 4-Amino-5-hydroxymethyl-2-methylpyrimidine + GTP -> 4-Amino-2-methyl-5-phosphomethylpyrimidine + GDP + H+ | cytosol | - | WP_058500352.1 | -
PPNCL: Phosphopantothenate-cysteine ligase | D-4'-Phosphopantothenate + CTP + L-Cysteine -> N-((R)-4-Phosphopantothenoyl)-L-cysteine + CDP + H+ + Phosphate | cytosol | 6.3.2.5 | WP_058497800.1 | -